Glyoxylate cycle in Arthrobacter pigmenti

Class: Carbohydrate metabolism. Proteins placed by automatic annotation (unreviewed entries).

Sub-pathway: (S)-malate from isocitrate
Step 2 of 2: malate synthase (EC 2.3.3.9). Genes: BJ994_000189 (A0A846RDN0), BJ994_003101 (A0A846RWQ1)
  glyoxylate + acetyl-CoA + H2O = (S)-malate + CoA + H(+) [RHEA:18181]
